Glycerophospholipid metabolism in Erwinia mallotivora BT MARDI (part 1 of 2)
Subsystem of EMBL GEMs Erwinia mallotivora BT MARDI, a genome-scale metabolic model of Erwinia mallotivora BT MARDI. It holds 221 reactions and 25 genes.
The model file names no subsystems; reactions are grouped by the subsystem or pathway that their identifiers have in BiGG, VMH, KEGG or MetaCyc, so a group may be only a fragment of its pathway.

- Dodecanoyl-ACP (n-C12:0ACP) + H+ + Phosphate => Acyl carrier protein + Dodecanoly-phosphate (n-C12:0) in the cytosol. Acyl-(acyl carrier protein):phosphate acyltransferase (C12:0), encoded by acpP [WP_004157115_1] and WP_034939288.1.
- Dodecanoly-phosphate (n-C12:0) + Glycerol 3-phosphate => 1-dodecanoyl-sn-glycerol 3-phosphate + H+ + Phosphate in the cytosol. Acyl-phosphate:glycerol-3-phosphate acyltransferase (C12:0), encoded by WP_084276257.1.
- 1-dodecanoyl-sn-glycerol 3-phosphate + Dodecanoyl-ACP (n-C12:0ACP) => Acyl carrier protein + 1,2-didodecanoyl-sn-glycerol 3-phosphate in the cytosol. 1-tetradecanoyl-sn-glycerol 3-phosphate O-acyltransferase (n-C12:0) (EC 2.3.1.51), encoded by OCH36_RS11455 [WP_034936970_1].
- CTP + H+ + 1,2-didodecanoyl-sn-glycerol 3-phosphate => CDP-1,2-didodecanoylglycerol + Diphosphate in the cytosol. CDP-diacylglycerol synthetase (n-C12:0) (EC 2.7.7.41), encoded by cdsA [WP_034937295_1].
- CDP-1,2-didodecanoylglycerol + H2O => CMP + 2 H+ + 1,2-didodecanoyl-sn-glycerol 3-phosphate in the cytosol. CDP-Diacylglycerol pyrophostatase (n-C12:0) (EC 3.6.1.26), encoded by WP_034935221.1.
- H2O + 1,2-didodecanoyl-sn-glycerol 3-phosphate => 1,2-Diacyl-sn-glycerol (didodecanoyl, n-C12:0) + Phosphate in the cytosol. Phosphatidate phosphatase (n-C12:0), encoded by WP_034933034.1.
- 1,2-Diacyl-sn-glycerol (didodecanoyl, n-C12:0) + ATP => ADP + H+ + 1,2-didodecanoyl-sn-glycerol 3-phosphate in the cytosol. Diacylglycerol kinase (n-C12:0), encoded by OCH36_RS21005 [WP_034935017_1].
- CDP-1,2-didodecanoylglycerol + Glycerol 3-phosphate => CMP + H+ + Phosphatidylglycerophosphate (didodecanoyl, n-C12:0) in the cytosol. Phosphatidylglycerol synthase (n-C12:0) (EC 2.7.8.5), encoded by pgsA [WP_034939012_1].
- H2O + Phosphatidylglycerophosphate (didodecanoyl, n-C12:0) => Phosphatidylglycerol (didodecanoyl, n-C12:0) + Phosphate in the cytosol. Phosphatidylglycerol phosphate phosphatase (n-C14:0) (EC 3.1.3.27), encoded by WP_034933034.1 or pgpA [WP_071994960_1].
- CDP-1,2-didodecanoylglycerol + L-Serine => CMP + H+ + Phosphatidylserine (didodecanoyl, n-C12:0) in the cytosol. Phosphatidylserine syntase (n-C12:0) (EC 2.7.8.8), encoded by pssA [WP_034941851_1].
- H+ + Phosphatidylserine (didodecanoyl, n-C12:0) => CO2 + Phosphatidylethanolamine (didodecanoyl, n-C12:0) in the cytosol. Phosphatidylserine decarboxylase (n-C12:0) (EC 4.1.1.65), encoded by WP_034939942.1.
- Dodecanoly-phosphate (n-C12:0) + H2O => Dodecanoate (n-C12:0) + 2 H+ + Phosphate in the cytosol. Acylphosphatase (C12:0), encoded by yccX [WP_034941067_1].
- 2-Acyl-sn-glycero-3-phosphoethanolamine (n-C12:0) + ATP + Dodecanoate (n-C12:0) => AMP + Phosphatidylethanolamine (didodecanoyl, n-C12:0) + Diphosphate in the cytosol. 2-acyl-glycerophospho-ethanolamine acyltransferase (n-C12:0), encoded by WP_034938592.1.
- 2-Acyl-sn-glycero-3-phosphoglycerol (n-C12:0) + ATP + Dodecanoate (n-C12:0) => AMP + Phosphatidylglycerol (didodecanoyl, n-C12:0) + Diphosphate in the cytosol. 2-acyl-glycerophospho-glycerol acyltransferase (n-C12:0), encoded by WP_034938592.1.
- H+ + Myristoyl-ACP (n-C14:0ACP) + Phosphate => Acyl carrier protein + Tetradecanoyl-phosphate (n-C14:0) in the cytosol. Acyl-(acyl carrier protein):phosphate acyltransferase (C14:0), encoded by acpP [WP_004157115_1] and WP_034939288.1.
- Glycerol 3-phosphate + Tetradecanoyl-phosphate (n-C14:0) => 1-tetradecanoyl-sn-glycerol 3-phosphate + H+ + Phosphate in the cytosol. Acyl-phosphate:glycerol-3-phosphate acyltransferase (C14:0), encoded by WP_084276257.1.
- 1-tetradecanoyl-sn-glycerol 3-phosphate + Myristoyl-ACP (n-C14:0ACP) => Acyl carrier protein + 1,2-ditetradecanoyl-sn-glycerol 3-phosphate in the cytosol. 1-tetradecanoyl-sn-glycerol 3-phosphate O-acyltransferase (n-C14:0) (EC 2.3.1.51), encoded by OCH36_RS11455 [WP_034936970_1].
- CTP + H+ + 1,2-ditetradecanoyl-sn-glycerol 3-phosphate => CDP-1,2-ditetradecanoylglycerol + Diphosphate in the cytosol. CDP-diacylglycerol synthetase (n-C14:0) (EC 2.7.7.41), encoded by cdsA [WP_034937295_1].
- CDP-1,2-ditetradecanoylglycerol + H2O => CMP + 2 H+ + 1,2-ditetradecanoyl-sn-glycerol 3-phosphate in the cytosol. CDP-Diacylglycerol pyrophostatase (n-C14:0) (EC 3.6.1.26), encoded by WP_034935221.1.
- H2O + 1,2-ditetradecanoyl-sn-glycerol 3-phosphate => 1,2-Diacyl-sn-glycerol (ditetradecanoyl, n-C14:0) + Phosphate in the cytosol. Phosphatidate phosphatase (n-C14:0), encoded by WP_034933034.1.
- 1,2-Diacyl-sn-glycerol (ditetradecanoyl, n-C14:0) + ATP => ADP + H+ + 1,2-ditetradecanoyl-sn-glycerol 3-phosphate in the cytosol. Diacylglycerol kinase (n-C14:0), encoded by OCH36_RS21005 [WP_034935017_1].
- CDP-1,2-ditetradecanoylglycerol + Glycerol 3-phosphate => CMP + H+ + Phosphatidylglycerophosphate (ditetradecanoyl, n-C14:0) in the cytosol. Phosphatidylglycerol synthase (n-C14:0), encoded by pgsA [WP_034939012_1].
- H2O + Phosphatidylglycerophosphate (ditetradecanoyl, n-C14:0) => Phosphatidylglycerol (ditetradecanoyl, n-C14:0) + Phosphate in the cytosol. Phosphatidylglycerol phosphate phosphatase (n-C14:0), encoded by WP_034933034.1 or pgpA [WP_071994960_1].
- CDP-1,2-ditetradecanoylglycerol + L-Serine => CMP + H+ + Phosphatidylserine (ditetradecanoyl, n-C14:0) in the cytosol. Phosphatidylserine syntase (n-C14:0), encoded by pssA [WP_034941851_1].
- H+ + Phosphatidylserine (ditetradecanoyl, n-C14:0) => CO2 + Phosphatidylethanolamine (ditetradecanoyl, n-C14:0) in the cytosol. Phosphatidylserine decarboxylase (n-C14:0), encoded by WP_034939942.1.
- H2O + Tetradecanoyl-phosphate (n-C14:0) => 2 H+ + Phosphate + Tetradecanoate (n-C14:0) in the cytosol. Acylphosphatase (C14:0), encoded by yccX [WP_034941067_1].
- 2-Acyl-sn-glycero-3-phosphoethanolamine (n-C14:0) + ATP + Tetradecanoate (n-C14:0) => AMP + Phosphatidylethanolamine (ditetradecanoyl, n-C14:0) + Diphosphate in the cytosol. 2-acyl-glycerophospho-ethanolamine acyltransferase (n-C14:0), encoded by WP_034938592.1.
- 2-Acyl-sn-glycero-3-phosphoglycerol (n-C14:0) + ATP + Tetradecanoate (n-C14:0) => AMP + Phosphatidylglycerol (ditetradecanoyl, n-C14:0) + Diphosphate in the cytosol. 2-acyl-glycerophospho-glycerol acyltransferase (n-C14:0), encoded by WP_034938592.1.
- H+ + Phosphate + Cis-tetradec-7-enoyl-[acyl-carrier protein] (n-C14:1) => Acyl carrier protein + Tetradecanoyl-phosphate (n-C14:1) in the cytosol. Acyl-(acyl carrier protein):phosphate acyltransferase (C14:1), encoded by acpP [WP_004157115_1] and WP_034939288.1.
- Glycerol 3-phosphate + Tetradecanoyl-phosphate (n-C14:1) => 1-tetradec-7-enoyl-sn-glycerol 3-phosphate + H+ + Phosphate in the cytosol. Acyl-phosphate:glycerol-3-phosphate acyltransferase (C14:1), encoded by WP_084276257.1.
- 1-tetradec-7-enoyl-sn-glycerol 3-phosphate + Cis-tetradec-7-enoyl-[acyl-carrier protein] (n-C14:1) => Acyl carrier protein + 1,2-ditetradec-7-enoyl-sn-glycerol 3-phosphate in the cytosol. 1-tetradec-7-enoyl-sn-glycerol 3-phosphate O-acyltransferase (n-C14:1) (EC 2.3.1.51), encoded by OCH36_RS11455 [WP_034936970_1].
- CTP + H+ + 1,2-ditetradec-7-enoyl-sn-glycerol 3-phosphate => CDP-1,2-ditetradec-7-enoylglycerol + Diphosphate in the cytosol. CDP-diacylglycerol synthetase (n-C14:1) (EC 2.7.7.41), encoded by cdsA [WP_034937295_1].
- CDP-1,2-ditetradec-7-enoylglycerol + H2O => CMP + 2 H+ + 1,2-ditetradec-7-enoyl-sn-glycerol 3-phosphate in the cytosol. CDP-Diacylglycerol pyrophostatase (n-C14:1) (EC 3.6.1.26), encoded by WP_034935221.1.
- H2O + 1,2-ditetradec-7-enoyl-sn-glycerol 3-phosphate => 1,2-Diacyl-sn-glycerol (ditetradec-7-enoyl, n-C14:1) + Phosphate in the cytosol. Phosphatidate phosphatase (n-C14:1), encoded by WP_034933034.1.
- 1,2-Diacyl-sn-glycerol (ditetradec-7-enoyl, n-C14:1) + ATP => ADP + H+ + 1,2-ditetradec-7-enoyl-sn-glycerol 3-phosphate in the cytosol. Diacylglycerol kinase (n-C14:1), encoded by OCH36_RS21005 [WP_034935017_1].
- CDP-1,2-ditetradec-7-enoylglycerol + Glycerol 3-phosphate => CMP + H+ + Phosphatidylglycerophosphate (ditetradec-7-enoyl, n-C14:1) in the cytosol. Phosphatidylglycerol synthase (n-C14:1), encoded by pgsA [WP_034939012_1].
- H2O + Phosphatidylglycerophosphate (ditetradec-7-enoyl, n-C14:1) => Phosphatidylglycerol (ditetradec-7-enoyl, n-C14:1) + Phosphate in the cytosol. Phosphatidylglycerol phosphate phosphatase (n-C14:1), encoded by WP_034933034.1 or pgpA [WP_071994960_1].
- CDP-1,2-ditetradec-7-enoylglycerol + L-Serine => CMP + H+ + Phosphatidylserine (ditetradec-7-enoyl, n-C14:1) in the cytosol. Phosphatidylserine syntase (n-C14:1), encoded by pssA [WP_034941851_1].
- H+ + Phosphatidylserine (ditetradec-7-enoyl, n-C14:1) => CO2 + Phosphatidylethanolamine (ditetradec-7-enoyl, n-C14:1) in the cytosol. Phosphatidylserine decarboxylase (n-C14:1), encoded by WP_034939942.1.
- H2O + Tetradecanoyl-phosphate (n-C14:1) => 2 H+ + Phosphate + Tetradecenoate (n-C14:1) in the cytosol. Acylphosphatase (C14:1), encoded by yccX [WP_034941067_1].
- 2-Acyl-sn-glycero-3-phosphoethanolamine (n-C14:1) + ATP + Tetradecenoate (n-C14:1) => AMP + Phosphatidylethanolamine (ditetradec-7-enoyl, n-C14:1) + Diphosphate in the cytosol. 2-acyl-glycerophospho-ethanolamine acyltransferase (n-C14:1), encoded by WP_034938592.1.
- 2-Acyl-sn-glycero-3-phosphoglycerol (n-C14:1) + ATP + Tetradecenoate (n-C14:1) => AMP + Phosphatidylglycerol (ditetradec-7-enoyl, n-C14:1) + Diphosphate in the cytosol. 2-acyl-glycerophospho-glycerol acyltransferase (n-C14:1), encoded by WP_034938592.1.
- H+ + Palmitoyl-ACP (n-C16:0ACP) + Phosphate => Acyl carrier protein + Hexadecanoyl-phosphate (n-C16:0) in the cytosol. Acyl-(acyl carrier protein):phosphate acyltransferase (C16:0), encoded by acpP [WP_004157115_1] and WP_034939288.1.
- Glycerol 3-phosphate + Hexadecanoyl-phosphate (n-C16:0) => 1-hexadecanoyl-sn-glycerol 3-phosphate + H+ + Phosphate in the cytosol. Acyl-phosphate:glycerol-3-phosphate acyltransferase (C16:0), encoded by WP_084276257.1.
- 1-hexadecanoyl-sn-glycerol 3-phosphate + Palmitoyl-ACP (n-C16:0ACP) => Acyl carrier protein + 1,2-dihexadecanoyl-sn-glycerol 3-phosphate in the cytosol. 1-hexadecanoyl-sn-glycerol 3-phosphate O-acyltransferase (n-C16:0) (EC 2.3.1.51), encoded by OCH36_RS11455 [WP_034936970_1] or WP_034939034.1.
- CTP + H+ + 1,2-dihexadecanoyl-sn-glycerol 3-phosphate => CDP-1,2-dihexadecanoylglycerol + Diphosphate in the cytosol. CDP-diacylglycerol synthetase (n-C16:0) (EC 2.7.7.41), encoded by cdsA [WP_034937295_1].
- CDP-1,2-dihexadecanoylglycerol + H2O => CMP + 2 H+ + 1,2-dihexadecanoyl-sn-glycerol 3-phosphate in the cytosol. CDP-Diacylglycerol pyrophostatase (n-C16:0) (EC 3.6.1.26), encoded by WP_034935221.1.
- H2O + 1,2-dihexadecanoyl-sn-glycerol 3-phosphate => 1,2-Diacyl-sn-glycerol (dihexadecanoyl, n-C16:0) + Phosphate in the cytosol. Phosphatidate phosphatase (n-C16:0) (EC 3.1.3.4), encoded by WP_034933034.1.
- 1,2-Diacyl-sn-glycerol (dihexadecanoyl, n-C16:0) + ATP => ADP + H+ + 1,2-dihexadecanoyl-sn-glycerol 3-phosphate in the cytosol. Diacylglycerol kinase (n-C16:0) (EC 2.7.1.107), encoded by OCH36_RS21005 [WP_034935017_1].
- CDP-1,2-dihexadecanoylglycerol + Glycerol 3-phosphate => CMP + H+ + Phosphatidylglycerophosphate (dihexadecanoyl, n-C16:0) in the cytosol. Phosphatidylglycerol synthase (n-C16:0) (EC 2.7.8.5), encoded by pgsA [WP_034939012_1].
- H2O + Phosphatidylglycerophosphate (dihexadecanoyl, n-C16:0) => Phosphatidylglycerol (dihexadecanoyl, n-C16:0) + Phosphate in the cytosol. Phosphatidylglycerol phosphate phosphatase (n-C16:0) (EC 3.1.3.27), encoded by WP_034933034.1 or pgpA [WP_071994960_1].
- CDP-1,2-dihexadecanoylglycerol + L-Serine => CMP + H+ + Phosphatidylserine (dihexadecanoyl, n-C16:0) in the cytosol. Phosphatidylserine syntase (n-C16:0) (EC 2.7.8.8), encoded by pssA [WP_034941851_1].
- H+ + Phosphatidylserine (dihexadecanoyl, n-C16:0) => CO2 + Phosphatidylethanolamine (dihexadecanoyl, n-C16:0) in the cytosol. Phosphatidylserine decarboxylase (n-C16:0) (EC 4.1.1.65), encoded by WP_034939942.1.
- H2O + Hexadecanoyl-phosphate (n-C16:0) => 2 H+ + Hexadecanoate (n-C16:0) + Phosphate in the cytosol. Acylphosphatase (C16:0), encoded by yccX [WP_034941067_1].
- 2-Acyl-sn-glycero-3-phosphoethanolamine (n-C16:0) + ATP + Hexadecanoate (n-C16:0) => AMP + Phosphatidylethanolamine (dihexadecanoyl, n-C16:0) + Diphosphate in the cytosol. 2-acyl-glycerophospho-ethanolamine acyltransferase (n-C16:0) (EC 2.3.1.40), encoded by WP_034938592.1.
- 2-Acyl-sn-glycero-3-phosphoglycerol (n-C16:0) + ATP + Hexadecanoate (n-C16:0) => AMP + Phosphatidylglycerol (dihexadecanoyl, n-C16:0) + Diphosphate in the cytosol. 2-acyl-glycerophospho-glycerol acyltransferase (n-C16:0), encoded by WP_034938592.1.
- H+ + Cis-hexadec-9-enoyl-[acyl-carrier protein] (n-C16:1) + Phosphate => Acyl carrier protein + Hexadecanoyl-phosphate (n-C16:1) in the cytosol. Acyl-(acyl carrier protein):phosphate acyltransferase (C16:1), encoded by acpP [WP_004157115_1] and WP_034939288.1.
- Glycerol 3-phosphate + Hexadecanoyl-phosphate (n-C16:1) => 1-hexadec-9-enoyl-sn-glycerol 3-phosphate + H+ + Phosphate in the cytosol. Acyl-phosphate:glycerol-3-phosphate acyltransferase (C16:1), encoded by WP_084276257.1.
- 1-hexadec-9-enoyl-sn-glycerol 3-phosphate + Cis-hexadec-9-enoyl-[acyl-carrier protein] (n-C16:1) => Acyl carrier protein + 1,2-dihexadec-9-enoyl-sn-glycerol 3-phosphate in the cytosol. 1-hexadec-7-enoyl-sn-glycerol 3-phosphate O-acyltransferase (n-C16:1) (EC 2.3.1.51), encoded by OCH36_RS11455 [WP_034936970_1].
- CTP + H+ + 1,2-dihexadec-9-enoyl-sn-glycerol 3-phosphate => CDP-1,2-dihexadec-9-enoylglycerol + Diphosphate in the cytosol. CDP-diacylglycerol synthetase (n-C16:1) (EC 2.7.7.41), encoded by cdsA [WP_034937295_1].
- CDP-1,2-dihexadec-9-enoylglycerol + H2O => CMP + 2 H+ + 1,2-dihexadec-9-enoyl-sn-glycerol 3-phosphate in the cytosol. CDP-Diacylglycerol pyrophostatase (n-C16:1) (EC 3.6.1.26), encoded by WP_034935221.1.
- H2O + 1,2-dihexadec-9-enoyl-sn-glycerol 3-phosphate => 1,2-Diacyl-sn-glycerol (dihexadec-9-enoyl, n-C16:1) + Phosphate in the cytosol. Phosphatidate phosphatase (n-C16:1), encoded by WP_034933034.1.
- 1,2-Diacyl-sn-glycerol (dihexadec-9-enoyl, n-C16:1) + ATP => ADP + H+ + 1,2-dihexadec-9-enoyl-sn-glycerol 3-phosphate in the cytosol. Diacylglycerol kinase (n-C16:1), encoded by OCH36_RS21005 [WP_034935017_1].
- CDP-1,2-dihexadec-9-enoylglycerol + Glycerol 3-phosphate => CMP + H+ + Phosphatidylglycerophosphate (dihexadec-9-enoyl, n-C16:1) in the cytosol. Phosphatidylglycerol synthase (n-C16:1) (EC 2.7.8.5), encoded by pgsA [WP_034939012_1].
- H2O + Phosphatidylglycerophosphate (dihexadec-9-enoyl, n-C16:1) => Phosphatidylglycerol (dihexadec-9-enoyl, n-C16:1) + Phosphate in the cytosol. Phosphatidylglycerol phosphate phosphatase (n-C16:1) (EC 3.1.3.27), encoded by WP_034933034.1 or pgpA [WP_071994960_1].
- CDP-1,2-dihexadec-9-enoylglycerol + L-Serine => CMP + H+ + Phosphatidylserine (dihexadec-9-enoyl, n-C16:1) in the cytosol. Phosphatidylserine syntase (n-C16:1) (EC 2.7.8.8), encoded by pssA [WP_034941851_1].
- H+ + Phosphatidylserine (dihexadec-9-enoyl, n-C16:1) => CO2 + Phosphatidylethanolamine (dihexadec-9enoyl, n-C16:1) in the cytosol. Phosphatidylserine decarboxylase (n-C16:1) (EC 4.1.1.65), encoded by WP_034939942.1.
- H2O + Hexadecanoyl-phosphate (n-C16:1) => 2 H+ + Hexadecenoate (n-C16:1) + Phosphate in the cytosol. Acylphosphatase (C16:1), encoded by yccX [WP_034941067_1].
- 2-Acyl-sn-glycero-3-phosphoethanolamine (n-C16:1) + ATP + Hexadecenoate (n-C16:1) => AMP + Phosphatidylethanolamine (dihexadec-9enoyl, n-C16:1) + Diphosphate in the cytosol. 2-acyl-glycerophospho-ethanolamine acyltransferase (n-C16:1), encoded by WP_034938592.1.
- 2-Acyl-sn-glycero-3-phosphoglycerol (n-C16:1) + ATP + Hexadecenoate (n-C16:1) => AMP + Phosphatidylglycerol (dihexadec-9-enoyl, n-C16:1) + Diphosphate in the cytosol. 2-acyl-glycerophospho-glycerol acyltransferase (n-C16:1), encoded by WP_034938592.1.
- H+ + Octadecanoyl-ACP (n-C18:0ACP) + Phosphate => Acyl carrier protein + Octadecanoyl-phosphate (n-C18:0) in the cytosol. Acyl-(acyl carrier protein):phosphate acyltransferase (C18:0), encoded by acpP [WP_004157115_1] and WP_034939288.1.
- Glycerol 3-phosphate + Octadecanoyl-phosphate (n-C18:0) => 1-octadecanoyl-sn-glycerol 3-phosphate + H+ + Phosphate in the cytosol. Acyl-phosphate:glycerol-3-phosphate acyltransferase (C18:0), encoded by WP_084276257.1.
- 1-octadecanoyl-sn-glycerol 3-phosphate + Octadecanoyl-ACP (n-C18:0ACP) => Acyl carrier protein + 1,2-dioctadecanoyl-sn-glycerol 3-phosphate in the cytosol. 1-octadecanoyl-sn-glycerol 3-phosphate O-acyltransferase (n-C18:0) (EC 2.3.1.51), encoded by OCH36_RS11455 [WP_034936970_1].
- CTP + H+ + 1,2-dioctadecanoyl-sn-glycerol 3-phosphate => CDP-1,2-dioctadecanoylglycerol + Diphosphate in the cytosol. CDP-diacylglycerol synthetase (n-C18:0) (EC 2.7.7.41), encoded by cdsA [WP_034937295_1].
- CDP-1,2-dioctadecanoylglycerol + H2O => CMP + 2 H+ + 1,2-dioctadecanoyl-sn-glycerol 3-phosphate in the cytosol. CDP-Diacylglycerol pyrophostatase (n-C18:0) (EC 3.6.1.26), encoded by WP_034935221.1.
- H2O + 1,2-dioctadecanoyl-sn-glycerol 3-phosphate => 1,2-Diacyl-sn-glycerol (dioctadecanoyl, n-C18:0) + Phosphate in the cytosol. Phosphatidate phosphatase (n-C18:0), encoded by WP_034933034.1.
- 1,2-Diacyl-sn-glycerol (dioctadecanoyl, n-C18:0) + ATP => ADP + H+ + 1,2-dioctadecanoyl-sn-glycerol 3-phosphate in the cytosol. Diacylglycerol kinase (n-C18:0), encoded by OCH36_RS21005 [WP_034935017_1].
- CDP-1,2-dioctadecanoylglycerol + Glycerol 3-phosphate => CMP + H+ + Phosphatidylglycerophosphate (dioctadecanoyl, n-C18:0) in the cytosol. Phosphatidylglycerol synthase (n-C18:0) (EC 2.7.8.5), encoded by pgsA [WP_034939012_1].
- H2O + Phosphatidylglycerophosphate (dioctadecanoyl, n-C18:0) => Phosphatidylglycerol (dioctadecanoyl, n-C18:0) + Phosphate in the cytosol. Phosphatidylglycerol phosphate phosphatase (n-C18:0) (EC 3.1.3.27), encoded by WP_034933034.1 or pgpA [WP_071994960_1].
- CDP-1,2-dioctadecanoylglycerol + L-Serine => CMP + H+ + Phosphatidylserine (dioctadecanoyl, n-C18:0) in the cytosol. Phosphatidylserine syntase (n-C18:0) (EC 2.7.8.8), encoded by pssA [WP_034941851_1].
- H+ + Phosphatidylserine (dioctadecanoyl, n-C18:0) => CO2 + Phosphatidylethanolamine (dioctadecanoyl, n-C18:0) in the cytosol. Phosphatidylserine decarboxylase (n-C18:0) (EC 4.1.1.65), encoded by WP_034939942.1.
- H2O + Octadecanoyl-phosphate (n-C18:0) => 2 H+ + Octadecanoate (n-C18:0) + Phosphate in the cytosol. Acylphosphatase (C18:0), encoded by yccX [WP_034941067_1].
- 2-Acyl-sn-glycero-3-phosphoethanolamine (n-C18:0) + ATP + Octadecanoate (n-C18:0) => AMP + Phosphatidylethanolamine (dioctadecanoyl, n-C18:0) + Diphosphate in the cytosol. 2-acyl-glycerophospho-ethanolamine acyltransferase (n-C18:0) (EC 2.3.1.40), encoded by WP_034938592.1.
- 2-Acyl-sn-glycero-3-phosphoglycerol (n-C18:0) + ATP + Octadecanoate (n-C18:0) => AMP + Phosphatidylglycerol (dioctadecanoyl, n-C18:0) + Diphosphate in the cytosol. 2-acyl-glycerophospho-glycerol acyltransferase (n-C18:0), encoded by WP_034938592.1.
- H+ + Cis-octadec-11-enoyl-[acyl-carrier protein] (n-C18:1) + Phosphate => Acyl carrier protein + Octadecanoyl-phosphate (n-C18:1) in the cytosol. Acyl-(acyl carrier protein):phosphate acyltransferase (C18:1), encoded by acpP [WP_004157115_1] and WP_034939288.1.
- Glycerol 3-phosphate + Octadecanoyl-phosphate (n-C18:1) => 1-octadec-11-enoyl-sn-glycerol 3-phosphate + H+ + Phosphate in the cytosol. Acyl-phosphate:glycerol-3-phosphate acyltransferase (C18:1), encoded by WP_084276257.1.
- 1-octadec-11-enoyl-sn-glycerol 3-phosphate + Cis-octadec-11-enoyl-[acyl-carrier protein] (n-C18:1) => Acyl carrier protein + 1,2-dioctadec-11-enoyl-sn-glycerol 3-phosphate in the cytosol. 1-octadec-7-enoyl-sn-glycerol 3-phosphate O-acyltransferase (n-C18:1) (EC 2.3.1.51), encoded by OCH36_RS11455 [WP_034936970_1].
- CTP + H+ + 1,2-dioctadec-11-enoyl-sn-glycerol 3-phosphate => CDP-1,2-dioctadec-11-enoylglycerol + Diphosphate in the cytosol. CDP-diacylglycerol synthetase (n-C18:1) (EC 2.7.7.41), encoded by cdsA [WP_034937295_1].
- CDP-1,2-dioctadec-11-enoylglycerol + H2O => CMP + 2 H+ + 1,2-dioctadec-11-enoyl-sn-glycerol 3-phosphate in the cytosol. CDP-Diacylglycerol pyrophostatase (n-C18:1) (EC 3.6.1.26), encoded by WP_034935221.1.
- H2O + 1,2-dioctadec-11-enoyl-sn-glycerol 3-phosphate => 1,2-Diacyl-sn-glycerol (dioctadec-11-enoyl, n-C18:1) + Phosphate in the cytosol. Phosphatidate phosphatase (n-C18:1), encoded by WP_034933034.1.
- 1,2-Diacyl-sn-glycerol (dioctadec-11-enoyl, n-C18:1) + ATP => ADP + H+ + 1,2-dioctadec-11-enoyl-sn-glycerol 3-phosphate in the cytosol. Diacylglycerol kinase (n-C18:1), encoded by OCH36_RS21005 [WP_034935017_1].
- CDP-1,2-dioctadec-11-enoylglycerol + Glycerol 3-phosphate => CMP + H+ + Phosphatidylglycerophosphate (dioctadec-11-enoyl, n-C18:1) in the cytosol. Phosphatidylglycerol synthase (n-C18:1) (EC 2.7.8.5), encoded by pgsA [WP_034939012_1].
- H2O + Phosphatidylglycerophosphate (dioctadec-11-enoyl, n-C18:1) => Phosphatidylglycerol (dioctadec-11-enoyl, n-C18:1) + Phosphate in the cytosol. Phosphatidylglycerol phosphate phosphatase (n-C18:1) (EC 3.1.3.27), encoded by WP_034933034.1 or pgpA [WP_071994960_1].
- CDP-1,2-dioctadec-11-enoylglycerol + L-Serine => CMP + H+ + Phosphatidylserine (dioctadec-11-enoyl, n-C18:1) in the cytosol. Phosphatidylserine syntase (n-C18:1) (EC 2.7.8.8), encoded by pssA [WP_034941851_1].
- H+ + Phosphatidylserine (dioctadec-11-enoyl, n-C18:1) => CO2 + Phosphatidylethanolamine (dioctadec-11-enoyl, n-C18:1) in the cytosol. Phosphatidylserine decarboxylase (n-C18:1) (EC 4.1.1.65), encoded by WP_034939942.1.
- H2O + Octadecanoyl-phosphate (n-C18:1) => 2 H+ + Octadecenoate (n-C18:1) + Phosphate in the cytosol. Acylphosphatase (C18:1), encoded by yccX [WP_034941067_1].
- 2-Acyl-sn-glycero-3-phosphoethanolamine (n-C18:1) + ATP + Octadecenoate (n-C18:1) => AMP + Phosphatidylethanolamine (dioctadec-11-enoyl, n-C18:1) + Diphosphate in the cytosol. 2-acyl-glycerophospho-ethanolamine acyltransferase (n-C18:1), encoded by WP_034938592.1.
- 2-Acyl-sn-glycero-3-phosphoglycerol (n-C18:1) + ATP + Octadecenoate (n-C18:1) => AMP + Phosphatidylglycerol (dioctadec-11-enoyl, n-C18:1) + Diphosphate in the cytosol. 2-acyl-glycerophospho-glycerol acyltransferase (n-C18:1), encoded by WP_034938592.1.
- Dihydroxyacetone phosphate + H+ + NADPH => Glycerol 3-phosphate + NADP+ in the cytosol. Glycerol-3-phosphate dehydrogenase (NADP) (EC 1.1.1.94), encoded by gpsA [WP_034935192_1].
- Dodecanoyl-ACP (n-C12:0ACP) + Glycerol 3-phosphate => 1-dodecanoyl-sn-glycerol 3-phosphate + Acyl carrier protein in the cytosol. Glycerol-3-phosphate acyltransferase (C12:0) (EC 2.3.1.15), encoded by WP_034935019.1 or (acpP [WP_004157115_1] and WP_034935019.1).
- Glycerol 3-phosphate + Myristoyl-ACP (n-C14:0ACP) => 1-tetradecanoyl-sn-glycerol 3-phosphate + Acyl carrier protein in the cytosol. Glycerol-3-phosphate acyltransferase (C14:0) (EC 2.3.1.15), encoded by WP_034935019.1 or (acpP [WP_004157115_1] and WP_034935019.1).
- Glycerol 3-phosphate + Cis-tetradec-7-enoyl-[acyl-carrier protein] (n-C14:1) => 1-tetradec-7-enoyl-sn-glycerol 3-phosphate + Acyl carrier protein in the cytosol. Glycerol-3-phosphate acyltransferase (C14:1) (EC 2.3.1.15), encoded by WP_034935019.1 or (acpP [WP_004157115_1] and WP_034935019.1).
- Glycerol 3-phosphate + Palmitoyl-ACP (n-C16:0ACP) => 1-hexadecanoyl-sn-glycerol 3-phosphate + Acyl carrier protein in the cytosol. Glycerol-3-phosphate acyltransferase (C16:0) (EC 2.3.1.15), encoded by WP_034935019.1 or (acpP [WP_004157115_1] and WP_034935019.1).
- Glycerol 3-phosphate + Cis-hexadec-9-enoyl-[acyl-carrier protein] (n-C16:1) => 1-hexadec-9-enoyl-sn-glycerol 3-phosphate + Acyl carrier protein in the cytosol. Glycerol-3-phosphate acyltransferase (C16:1) (EC 2.3.1.15), encoded by WP_034935019.1 or (acpP [WP_004157115_1] and WP_034935019.1).
- Glycerol 3-phosphate + Octadecanoyl-ACP (n-C18:0ACP) => 1-octadecanoyl-sn-glycerol 3-phosphate + Acyl carrier protein in the cytosol. Glycerol-3-phosphate acyltransferase (C18:0) (EC 2.3.1.15), encoded by WP_034935019.1 or (acpP [WP_004157115_1] and WP_034935019.1).
- Glycerol 3-phosphate + Cis-octadec-11-enoyl-[acyl-carrier protein] (n-C18:1) => 1-octadec-11-enoyl-sn-glycerol 3-phosphate + Acyl carrier protein in the cytosol. Glycerol-3-phosphate acyltransferase (C18:1) (EC 2.3.1.15), encoded by WP_034935019.1 or (acpP [WP_004157115_1] and WP_034935019.1).
- Sn-Glycero-3-phosphocholine + H2O => Choline + Glycerol 3-phosphate + H+ in the cytosol. Glycerophosphodiester phosphodiesterase (Glycerophosphocholine) (EC 3.1.4.46), encoded by WP_034934266.1 or WP_034938849.1.
- Sn-Glycero-3-phosphocholine + H2O => Choline + Glycerol 3-phosphate + H+ in the periplasm. Glycerophosphodiester phosphodiesterase (Glycerophosphocholine) (EC 3.1.4.46), encoded by WP_034938849.1.
- Glycerophosphoserine + H2O => Glycerol 3-phosphate + H+ + L-Serine in the cytosol. Glycerophosphodiester phosphodiesterase (Glycerophosphoserine) (EC 3.1.4.46), encoded by WP_034934266.1 or WP_034938849.1.
- Glycerophosphoserine + H2O => Glycerol 3-phosphate + H+ + L-Serine in the periplasm. Glycerophosphodiester phosphodiesterase (Glycerophosphoserine) (EC 3.1.4.46), encoded by WP_034938849.1.
- Sn-Glycero-3-phospho-1-inositol + H2O => Glycerol 3-phosphate + H+ + Myo-Inositol in the cytosol. Glycerophosphodiester phosphodiesterase (Glycerophosphoinositol) (EC 3.1.4.44), encoded by WP_034934266.1 or WP_034938849.1.
- Sn-Glycero-3-phospho-1-inositol + H2O => Glycerol 3-phosphate + H+ + Myo-Inositol in the periplasm. Glycerophosphodiester phosphodiesterase (Glycerophosphoinositol) (EC 3.1.4.44), encoded by WP_034938849.1.
- 2-dodecanoyl-sn-glycerol 3-phosphate + H2O => Dodecanoate (n-C12:0) + Glycerol 3-phosphate + 2 H+ in the cytosol. Lysophospholipase L2 (2-acylglycerophosphotidate, n-C12:0) (EC 3.1.1.5), encoded by WP_052018864.1.
- 2-tetradecanoyl-sn-glycerol 3-phosphate + H2O => Glycerol 3-phosphate + 2 H+ + Tetradecanoate (n-C14:0) in the cytosol. Lysophospholipase L2 (2-acylglycerophosphotidate, n-C14:0) (EC 3.1.1.5), encoded by WP_052018864.1.